Alpha-ribazole biosynthesis in Klebsiella pneumoniae subsp. pneumoniae MGH 78578

Class: Nucleoside biosynthesis. Proteins placed by automatic annotation (unreviewed entries).

Sub-pathway: alpha-ribazole from 5,6-dimethylbenzimidazole
Step 1 of 2: nicotinate-nucleotide--dimethylbenzimidazole phosphoribosyltransferase (EC 2.4.2.21). Genes: cobT (KPN_02463, A6TBB0), cobT (KPN_03182, A6TDA9)
  5,6-dimethylbenzimidazole + nicotinate beta-D-ribonucleotide = alpha-ribazole 5'-phosphate + nicotinate + H(+) [RHEA:11196]
